A KEGG organism pathway
Organism: Muriicola soli (Prokaryotes > Bacteria > Bacteroidota > Muriicola)
Projected from a reference pathway through KEGG orthologs, so not all of it need apply to this organism.

[Reactions]
- 3-Oxo-OPC8-CoA => OPC6-CoA. OPC6-CoA + Acetyl-CoA <=> CoA + 3-Oxo-OPC8-CoA (R07891, EC 2.3.1.16). Catalysed by acetyl-CoA acyltransferase: EQY75_07980.
- 3-Oxo-OPC6-CoA => OPC4-CoA. OPC4-CoA + Acetyl-CoA <=> CoA + 3-Oxo-OPC6-CoA (R07895, EC 2.3.1.16). Catalysed by acetyl-CoA acyltransferase: EQY75_07980.
- 3-Oxo-OPC4-CoA => (+)-7-Isojasmonic acid CoA. (+)-7-Isojasmonic acid CoA + Acetyl-CoA <=> CoA + 3-Oxo-OPC4-CoA (R07899, EC 2.3.1.16). Catalysed by acetyl-CoA acyltransferase: EQY75_07980.

The pathway described above: alpha-Linolenic acid metabolism - Muriicola soli
KEGG pathway mur00592
Class: Metabolism > Lipid metabolism
